Organism: Vaccinium macrocarpon
Source: MapMan bin assignment (PLAZA 5.0)

Genes assigned to this bin (1):
- vmacro05656

MapMan bin: Carbohydrate metabolism > starch metabolism > degradation > hydrolysis and phosphorolysis > plastidial alpha-glucan phosphorylase
Identifier: 3.2.3.3.4
Parent bin: Carbohydrate metabolism > starch metabolism > degradation > hydrolysis and phosphorolysis
